UDP-alpha-D-glucuronate biosynthesis in Steinernema glaseri

Class: Nucleotide-sugar biosynthesis. Proteins placed by automatic annotation (unreviewed entries).

Sub-pathway: UDP-alpha-D-glucuronate from UDP-alpha-D-glucose
Step 1 of 1: UDP-glucose 6-dehydrogenase (EC 1.1.1.22). Genes: A0A1I7XXL1, A0A1I7XY70
  UDP-alpha-D-glucose + 2 NAD(+) + H2O = UDP-alpha-D-glucuronate + 2 NADH + 3 H(+) [RHEA:23596]
